Prephenate biosynthesis in Suhomyces tanzawaensis NRRL Y-17324

Class: Metabolic intermediate biosynthesis. Proteins placed by automatic annotation (unreviewed entries).

Sub-pathway: prephenate from chorismate
Step 1 of 1: chorismate mutase (EC 5.4.99.5). Genes: CANTADRAFT_91994 (A0A1E4SDM1)
  chorismate = prephenate [RHEA:13897]
